Organism: Gordonia rhizosphera NBRC 16068. Proteins placed by automatic annotation (unreviewed entries).

Sub-pathway: 1-deoxy-D-xylulose 5-phosphate from D-glyceraldehyde 3-phosphate and pyruvate
Step 1 of 1: 1-deoxy-D-xylulose-5-phosphate synthase (EC 2.2.1.7). Genes: dxs (GORHZ_162_00060, K6V791)
  D-glyceraldehyde 3-phosphate + pyruvate + H(+) = 1-deoxy-D-xylulose 5-phosphate + CO2 [RHEA:12605]

Pathway: 1-deoxy-D-xylulose 5-phosphate biosynthesis (metabolic intermediate biosynthesis) in Gordonia rhizosphera NBRC 16068.
